glutamine biosynthesis III

Organism: Zea mays
Source: MaizeCyc Gramene table (computationally predicted pathway/genome database)

Reactions in order:
1. pyruvate + phosphate + ATP <=> H+ + phosphoenolpyruvate + AMP + diphosphate (EC 2.7.9.1; PYRUVATEORTHOPHOSPHATE-DIKINASE-RXN)
   enzyme: Pyruvate, phosphate dikinase, encoded by GBWI-75639, GBWI-63344, GBWI-60593, GBWI-55796
2. phosphoenolpyruvate + hydrogen carbonate => phosphate + oxaloacetate (EC 4.1.1.31; PEPCARBOX-RXN)
   enzyme: Phosphoenolpyruvate carboxylase, encoded by GBWI-66883, GBWI-72529, GBWI-58860, GBWI-73792, GBWI-52184, GBWI-57641
3. acetyl-CoA + H2O + oxaloacetate => citrate + coenzyme A + H+ (EC 2.3.3.3, 2.3.3.16, 2.3.3.1; CITSYN-RXN)
   enzyme: Citrate (Si)-synthase, encoded by GBWI-72676, GBWI-66942, GBWI-72677, GBWI-66644
4. citrate <=> cis-aconitate + H2O (EC 4.2.1.3; ACONITATEDEHYDR-RXN)
   enzyme: Aconitate hydratase, encoded by GBWI-79521, GBWI-69499, GBWI-49704, GBWI-53940, GBWI-85984, GBWI-82418, GBWI-61246
5. cis-aconitate + H2O <=> D-threo-isocitrate (EC 4.2.1.3; ACONITATEHYDR-RXN)
   enzyme: Aconitate hydratase, encoded by GBWI-79521, GBWI-69499, GBWI-49704, GBWI-53940, GBWI-85984, GBWI-82418, GBWI-61246
6. D-threo-isocitrate + NADP+ <=> 2-oxoglutarate + CO2 + NADPH (EC 1.1.1.42; ISOCITDEH-RXN)
   enzyme: Isocitrate dehydrogenase (NADP(+)), encoded by GBWI-64117, GBWI-78375, GBWI-56659, GBWI-76691
   enzyme: isocitrate dehydrogenase (NADP+), encoded by GBWI-52331
7. NAD+ + D-threo-isocitrate => 2-oxoglutarate + NADH + CO2 (EC 1.1.1.286, 1.1.1.41; ISOCITRATE-DEHYDROGENASE-NAD+-RXN)
   enzyme: Isocitrate dehydrogenase (NAD(+)), encoded by GBWI-50254, GBWI-54236, GBWI-74038, GBWI-83363, GBWI-67552, GBWI-51351, GBWI-70626
   follows step 5
8. 2-oxoglutarate + L-glutamine + 2 reduced ferredoxin [iron-sulfur] cluster + 2 H+ => 2 L-glutamate + 2 oxidized ferredoxin [iron-sulfur] cluster (EC 1.4.7.1; GLUTAMATE-SYNTHASE-FERREDOXIN-RXN)
   enzyme: Glutamate synthase (NADH), encoded by GBWI-60680
   follows step 6
9. ammonium + L-glutamate + ATP => H+ + L-glutamine + ADP + phosphate (EC 6.3.1.2; GLUTAMINESYN-RXN)
   enzyme: Glutamate--ammonia ligase, encoded by GBWI-87212, GBWI-53690, GBWI-86482, GBWI-68237, GBWI-50916, GBWI-71264, GBWI-82977
   enzyme: glutamate-ammonia ligase, encoded by GBWI-78823

Genes (42): GBWI-75639, GBWI-63344, GBWI-60593, GBWI-55796, GBWI-66883, GBWI-72529, GBWI-58860, GBWI-73792, GBWI-52184, GBWI-57641, GBWI-72676, GBWI-66942, GBWI-72677, GBWI-66644, GBWI-79521, GBWI-69499, GBWI-49704, GBWI-53940, GBWI-85984, GBWI-82418, GBWI-61246, GBWI-64117, GBWI-52331, GBWI-78375, GBWI-56659, GBWI-76691, GBWI-50254, GBWI-54236, GBWI-74038, GBWI-83363, GBWI-67552, GBWI-51351, GBWI-70626, GBWI-60680, GBWI-87212, GBWI-53690, GBWI-78823, GBWI-86482, GBWI-68237, GBWI-50916, GBWI-71264, GBWI-82977

Identifier: PWY-6549
Synonyms: L-glutamine biosynthesis (nitrogen remobilization from senescing leaves); glutamine biosynthesis (nitrogen remobilization from senescing leaves)
Pathway class: L-glutamine Biosynthesis
Linked pathways: pyruvate -> alanine degradation III
Evidence in the reference record: experimental
References: PMID 20202167

Summary (from the reference record of this pathway):
General Background In plants, the protein levels in seeds influence seed survival in natural settings and help determine the seeds' nutritional value and processing properties when they are grown for human and animal consumption. A large fraction of this protein content may be derived from the remobilization of nitrogen from proteins in senescing leaves [PMID 11244107, 16690166, 17244043]. This nitrogen can be transported in the form of amino acids, prinicipally glutamine, through the phloem. Improving the efficiency of this process could lead to the production of seed-based crops with higher protein levels [PMID 20202167]. One of the enzymes in this pathway, pyruvate, orthodiphosphate dikinase (PPDK), plays a prominent role in photosynthesis in C4 plants such as Zea mays (maize), yet it is also expressed in C3 plants, such as Arabidopsis thaliana col. This pathway may help to explain the physiological function of PPDK in C3 plants [PMID 20202167]. Interestingly, in all plant species studied to date, both a cytosolic and a chloroplastic isoform of the PPDK enzyme are generated from alternative promoters upstream of the same chromosomal locus. Over-expression of the cytosolic form of this enzyme in Arabidopsis during senescence can lead to an increase in seed weight and seed nitrogen content indicating that this form of the enzyme may be important for nitrogen remobilization [PMID 20202167]. About This Pathway Portions of this pathway likely occurs in several subcellular compartments, notably, the cytosol, mitochondria, and chloroplast. The pyruvate that initally feeds into this pathway may be derived from the deamination of some amino acids, such as threonine, glycine, serine, alanine, and cysteine. Starting with pyruvate, after the sequential activities of cytosolic PPDK and PEP carboxylase, the oxaloacetate (OAA) produced can flow into the TCA cycle in the mitochondria where it can be converted to citrate. The citrate may be metabolized in the mitochondria or the cytosol by aconitase. The subsequent transformation of isocitrate into 2-oxoglutarate can be catalyzed by NAD+-dependent isocitrate dehydrogenase in the mitochondria [PMID 16527867] or by NADP+-dependent isocitrate dehydrogenase in the cytosol [PMID 20199623, 20202167]. In the chloroplast, this 2-oxoglutarate carbon skeleton can then be transformed into a nitrogen-transporting amino acid by the activities of glutamate synthase and glutamine synthase. The resulting L-glutamine can then be exported to seeds through the phloem [PMID 20202167].
